Organism: Homo sapiens

Predicted complexes listed under this subunit:
1. [this subunit], NIPSNAP3B, NIPSNAP3A [hu.MAP3]
2. [this subunit], DGLUCY, NIPSNAP3B, NIPSNAP3A [hu.MAP3]

Subunit: LACTB